A KEGG organism pathway
Organism: Colletes gigas (Eukaryotes > Animals > Insects > Hymenoptera)
Derived from the reference map by orthology, which does not show that the pathway is active here.

Reaction sequence 1 (genes listed for only part of it):
Step 1: C22970 => C22971. C22970 + H2O <=> C22971 + Hexadecanoic acid (R13398, EC 3.-.-.-). Catalysed by GPI inositol-deacylase: PGAP1 (122404164).
Step 2: C22971 => C22963. C22971 + H2O <=> C22963 + Ethanolamine phosphate (R13399, EC 3.1.-.-). Catalysed by ethanolamine phosphate phosphodiesterase: PGAP5 (122404671).
Step 3: C22963 => C22964. C22963 + H2O <=> C22964 + Unsaturated fatty acid (R13394, EC 3.1.1.-). Catalysed by post-GPI attachment to proteins factor 3: PGAP3 (122395754).
Step 4: C22964 => C22965. Reaction R13396. No gene is listed for this step.

Reaction sequence 2:
Step 1: 1-Phosphatidyl-D-myo-inositol => (GlcNAc)1 (Ino-P)1. UDP-N-acetyl-D-glucosamine + 1-Phosphatidyl-D-myo-inositol <=> UDP + G00143 (R05916, EC 2.4.1.198). Catalysed by phosphatidylinositol N-acetylglucosaminyltransferase subunit A: PIG-A (122401711); phosphatidylinositol N-acetylglucosaminyltransferase subunit C: PIG-C (122397262); phosphatidylinositol N-acetylglucosaminyltransferase subunit Q: 122400699; phosphatidylinositol N-acetylglucosaminyltransferase subunit P: PIG-P (122401793); dolichol phosphate-mannose biosynthesis regulatory protein: Dpm2 (122396753).
Step 2: (GlcNAc)1 (Ino-P)1 => (GlcN)1 (Ino-P)1. G00143 + H2O <=> G00144 + Acetate (R05917, EC 3.5.1.89). Catalysed by N-acetylglucosaminylphosphatidylinositol deacetylase: PIG-L (122398006).
Step 3: (GlcN)1 (Ino-P)1 => (GlcN)1 (Ino(acyl)-P)1. G00144 + Palmitoyl-CoA <=> G00145 + CoA (R05918, EC 2.3.-.-). Catalysed by glucosaminylphosphatidylinositol acyltransferase: 122400275.
Step 4: (GlcN)1 (Ino(acyl)-P)1 => (GlcN)1 (Ino(acyl)-P)1 (Man)1. Dolichyl phosphate D-mannose + G00145 <=> Dolichyl phosphate + G00146 (R05919, EC 2.4.1.-). Catalysed by GPI mannosyltransferase 1 subunit M: PIG-M (122398014); GPI mannosyltransferase 1 subunit X: PIG-X (122396461).
Step 5: (GlcN)1 (Ino(acyl)-P)1 (Man)1 <=> (GlcN)1 (Ino(acyl)-P)1 (Man)2. G00146 + Dolichyl phosphate D-mannose <=> G13128 + Dolichyl phosphate (R12350, EC 2.4.1.-). Catalysed by GPI mannosyltransferase 2: PIG-V (122399331).
Step 6: (GlcN)1 (Ino(acyl)-P)1 (Man)2 <=> (GlcN)1 (Ino(acyl)-P)1 (Man)2 (EtN)1 (P)1. G13128 + Phosphatidylethanolamine <=> G00148 + 1,2-Diacyl-sn-glycerol (R12351, EC 2.7.-.-). Catalysed by GPI ethanolamine phosphate transferase 1: 122398703.
Step 7: (GlcN)1 (Ino(acyl)-P)1 (Man)2 (EtN)1 (P)1 => (GlcN)1 (Ino(acyl)-P)1 (Man)3 (EtN)1 (P)1. Dolichyl phosphate D-mannose + G00148 <=> Dolichyl phosphate + G00149 (R05922, EC 2.4.1.-). Catalysed by GPI mannosyltransferase 3: PIG-B (122396777).
Step 8: (GlcN)1 (Ino(acyl)-P)1 (Man)3 (EtN)1 (P)1 => (GlcN)1 (Ino(acyl)-P)1 (Man)3 (EtN)2 (P)2. Phosphatidylethanolamine + G00149 <=> 1,2-Diacyl-sn-glycerol + G13044 (R08107, EC 2.7.-.-). Catalysed by GPI ethanolamine phosphate transferase 2/3 subunit F: PIG-F (122405201); GPI ethanolamine phosphate transferase 3 subunit O: PIG-O (122395072).
Step 9: (GlcN)1 (Ino(acyl)-P)1 (Man)3 (EtN)2 (P)2 => (GlcN)1 (Ino(acyl)-P)1 (Man)3 (EtN)3 (P)3. Phosphatidylethanolamine + G13044 <=> 1,2-Diacyl-sn-glycerol + G13152 (R12702, EC 2.7.-.-). Catalysed by GPI ethanolamine phosphate transferase 2/3 subunit F: PIG-F; ethanolamine phosphate transferase 2 subunit G: PIG-G (122396983).

Further reactions:
Dolichyl phosphate D-mannose + (GlcN)1 (Ino(acyl)-P)1 (Man)3 (EtN)1 (P)1 => (GlcN)1 (Ino(acyl)-P)1 (Man)4 (EtN)1 (P)1. Dolichyl phosphate D-mannose + G00149 <=> Dolichyl phosphate + G00140 (R07129, EC 2.4.1.-). Catalysed by GPI mannosyltransferase 4: PIG-Z (122404036).
(GlcN)1 (Ino(acyl)-P)1 (Man)4 (EtN)1 (P)1 + Phosphatidylethanolamine => (GlcN)1 (Ino(acyl)-P)1 (Man)4 (EtN)2 (P)2. Phosphatidylethanolamine + G00140 <=> 1,2-Diacyl-sn-glycerol + G00141 (R05923, EC 2.7.-.-). Catalysed by GPI ethanolamine phosphate transferase 2/3 subunit F: PIG-F; GPI ethanolamine phosphate transferase 3 subunit O: PIG-O.
(GlcN)1 (Ino(acyl)-P)1 (Man)4 (EtN)2 (P)2 + Phosphatidylethanolamine => (GlcN)1 (Ino(acyl)-P)1 (Man)4 (EtN)3 (P)3. Phosphatidylethanolamine + G00141 <=> 1,2-Diacyl-sn-glycerol + G00151 (R05924, EC 2.7.-.-). Catalysed by GPI ethanolamine phosphate transferase 2/3 subunit F: PIG-F; ethanolamine phosphate transferase 2 subunit G: PIG-G.
C22972 => Hexadecanoic acid + C22966. C22972 + H2O <=> C22966 + Hexadecanoic acid (R12687, EC 3.-.-.-). Catalysed by GPI inositol-deacylase: PGAP1.
C22966 => C22967. C22966 + H2O <=> C22967 + Unsaturated fatty acid (R13395, EC 3.1.1.-). Catalysed by post-GPI attachment to proteins factor 3: PGAP3.

Other genes on the map:
GAA1 (122404058): GPI-anchor transamidase subunit GAA1 [K05289]
PIG-K (122398854): GPI-anchor transamidase subunit K [K05290]
PIG-S (122404823): GPI-anchor transamidase subunit S [K05291]
PIG-T (122397765): GPI-anchor transamidase subunit T [K05292]
PIG-U (122395765): GPI-anchor transamidase subunit U [K05293]

This pathway is Glycosylphosphatidylinositol (GPI)-anchor biosynthesis - Colletes gigas.
KEGG pathway cgig00563
Class: Metabolism > Glycan biosynthesis and metabolism

Modules complete in this genome:
GPI-anchor remodeling (M00983)
